Pathway: ABC transporters - Agrobacterium larrymoorei
KEGG pathway alf02010
Organism: Agrobacterium larrymoorei (Prokaryotes > Bacteria > Alphaproteobacteria > Agrobacterium)
The steps and any description are KEGG's general ones. This genome's genes are matched to them by orthology.
Class: Environmental Information Processing > Membrane transport

Interactions and regulation (reference wiring, genes placed by orthology):
* Key: -> activation, -| inhibition, => induced expression, =| repressed expression, --- binding, -+- dissociation, ..> indirect effect, -/- lost interaction, ... state change.
* Sulfate/Thiosulfate is linked to the complex of CFBP5473_18695 [cysA]/CFBP5473_11510 [cysA] + cysW + cysT + CFBP5473_18710 [cysP] (relation type not given)
* Orthophosphate is linked to the complex of CFBP5473_13725 [pstB] + pstA + pstC + CFBP5473_13740 [pstS] (relation type not given)
* Nitrate/Nitrite/Cyanate is linked to the complex of CFBP5473_18920 [nrtC] + ntrB + CFBP5473_18910 [nrtA] (relation type not given)
* Orthophosphoric monoester is linked to the complex of phnC + phnE + phnD (relation type not given)
* Alkanesulfonate is linked to the complex of CFBP5473_16315 [ssuB] group (CFBP5473_16315 [ssuB], CFBP5473_16575 [ssuB], CFBP5473_16630 [ssuB], CFBP5473_21005 [ssuB], CFBP5473_19365 [ssuB], CFBP5473_21100 [ssuB]) + CFBP5473_16320 [ssuC] group (CFBP5473_16320 [ssuC], CFBP5473_16580 [ssuC], CFBP5473_16625 [ssuC], CFBP5473_21010 [ssuC], CFBP5473_19360 [ssuC]) + CFBP5473_16325 [ssuA] group (CFBP5473_16325 [ssuA], CFBP5473_16585 [ssuA], CFBP5473_16620 [ssuA], CFBP5473_21015 [ssuA], CFBP5473_21105 [ssuA], CFBP5473_19370 [ssuA]) (relation type not given)
* Octopine/Nopaline is linked to the complex of CFBP5473_23970 [occP] + CFBP5473_23960 [occQ] + CFBP5473_23955 [occM] + CFBP5473_23965 [occT] (relation type not given)
* Spermidine/Putrescine is linked to the complex of CFBP5473_24500 [potA]/CFBP5473_15140 [potA] + CFBP5473_24510 [potB]/CFBP5473_15130 [potB] + CFBP5473_24505 [potC]/CFBP5473_15135 [potC] + CFBP5473_24490 [potD]/CFBP5473_24495 [potD]/CFBP5473_15125 [potD] (relation type not given)
* Thiamine is linked to the complex of CFBP5473_01845 [thiQ] + thiP + CFBP5473_01855 [thiB] (relation type not given)
* Fe3+ is linked to the complex of CFBP5473_16715 [afuC]/CFBP5473_06000 [afuC]/CFBP5473_13890 [afuC] + CFBP5473_12590 [afuB]/CFBP5473_16720 [afuB]/CFBP5473_13880 [afuB] + CFBP5473_00795 [afuA] group (CFBP5473_00795 [afuA], CFBP5473_16725 [afuA], CFBP5473_16730 [afuA], CFBP5473_05990 [afuA], CFBP5473_13885 [afuA], CFBP5473_03685 [afuA]) (relation type not given)
* Molybdate is linked to the complex of modC + modB + modA (relation type not given)
* L-Cystine is linked to the complex of CFBP5473_20170 [tcyC] + CFBP5473_20175 [tcyB] + CFBP5473_20180 [tcyA] (relation type not given)
* L-Amino acid is linked to the complex of CFBP5473_08780 [aapP] + CFBP5473_08785 [aapM] + CFBP5473_08790 [aapQ] + CFBP5473_08795 [aapJ] (relation type not given)
* Lipoprotein is linked to the complex of CFBP5473_09130 [lolD] + CFBP5473_09135 [lolC_E_F] (relation type not given)
* Putrescine is linked to the complex of CFBP5473_12600 [potI] + CFBP5473_12610 [potG] + CFBP5473_12615 [potF] + CFBP5473_12605 [potH] (relation type not given)
* Lipopolysaccharide is linked to the complex of lptB + lptG + CFBP5473_09825 [lptF] (relation type not given)
* Heme is linked to the complex of ccmA + ccmB + CFBP5473_01955 [ccmC] (relation type not given)
* Maltose/Maltodextrin is linked to ugpC group (ugpC, CFBP5473_19550 [malK], CFBP5473_17430 [msmX], CFBP5473_15255 [msmX]) (relation type not given)
* Betaine/Choline/L-Proline is linked to the complex of choV/CFBP5473_15590 [proV] + choW/CFBP5473_11140 [proW]/CFBP5473_15595 [proW] + CFBP5473_11135 [proX] group (CFBP5473_11135 [proX], CFBP5473_04015 [proX], CFBP5473_15600 [proX], CFBP5473_20125 [proX]) (relation type not given)
* Betaine/Choline/L-Proline is linked to the complex of CFBP5473_00830 [opuA]/CFBP5473_24170 [opuA] + CFBP5473_00825 [opuBD] group (CFBP5473_00825 [opuBD], CFBP5473_00835 [opuBD], CFBP5473_24175 [opuBD], CFBP5473_24180 [opuBD]) + CFBP5473_00820 [opuC]/CFBP5473_24185 [opuC] (relation type not given)
* Galactose oligosaccharide/Cyclomaltodextrin/Maltodextrin is linked to ugpC group (relation type not given)
* L-Valine/L-Leucine/L-Isoleucine is linked to the complex of CFBP5473_23080 [livF] group (CFBP5473_23080 [livF], CFBP5473_04250 [livF], CFBP5473_15965 [livF], CFBP5473_16005 [livF], CFBP5473_20350 [livF], CFBP5473_24715 [livF], CFBP5473_24820 [livF]) + CFBP5473_16010 [livG] group (CFBP5473_16010 [livG], CFBP5473_20345 [livG], CFBP5473_24825 [livG], CFBP5473_23060 [livG], CFBP5473_04245 [livG], CFBP5473_15960 [livG], CFBP5473_24720 [livG]) + livM group (livM, CFBP5473_16010 [livG], CFBP5473_23070 [livM], CFBP5473_15955 [livM], CFBP5473_20340 [livM], CFBP5473_24725 [livM], CFBP5473_24830 [livM]) + CFBP5473_20335 [livH] group (CFBP5473_20335 [livH], CFBP5473_24730 [livH], CFBP5473_24835 [livH], CFBP5473_09760 [livH], CFBP5473_23065 [livH], CFBP5473_04235 [livH], CFBP5473_15950 [livH], CFBP5473_16015 [livH]) + CFBP5473_20330 [livK] group (CFBP5473_20330 [livK], CFBP5473_24735 [livK], CFBP5473_06820 [livK], CFBP5473_23075 [livK], CFBP5473_03990 [livK], CFBP5473_23535 [livK], CFBP5473_04260 [livK], CFBP5473_15945 [livK], CFBP5473_16020 [livK], CFBP5473_24850 [livK]) (relation type not given)
* Melibiose/Raffinose/Isomaltotriose is linked to the complex of ugpC/CFBP5473_17430 [msmX]/CFBP5473_15255 [msmX] + CFBP5473_20435 [msmG] + CFBP5473_20430 [msmF] + CFBP5473_20425 [msmE] (relation type not given)
* Lactose/L-Arabinose is linked to the complex of ugpC + CFBP5473_17785 [lacG] + CFBP5473_17790 [lacF] + CFBP5473_17795 [lacE] (relation type not given)
* Mannitol/D-Sorbitol is linked to the complex of ugpC group + CFBP5473_19545 [smoG] + CFBP5473_19540 [smoF] + CFBP5473_19535 [smoE] (relation type not given)
* D-Methionine is linked to the complex of CFBP5473_16335 [metN]/CFBP5473_02770 [metN] + CFBP5473_16340 [metI]/CFBP5473_02765 [metI] + CFBP5473_16330 [metQ]/CFBP5473_02760 [metQ] (relation type not given)
* Urea is linked to the complex of urtE + urtD + urtC + urtB + urtA (relation type not given)
* Sucrose/Maltose/alpha,alpha-Trehalose is linked to the complex of CFBP5473_12695 [aglE] + ugpC/CFBP5473_17430 [msmX]/CFBP5473_15255 [msmX] + CFBP5473_12685 [aglG] + CFBP5473_12690 [aglF] (relation type not given)
* Pectate/D-Galacturonate is linked to the complex of ugpC + CFBP5473_22635 [togN] + CFBP5473_22640 [togM] + CFBP5473_22625 [togB] (relation type not given)
* Oligopeptide is linked to the complex of CFBP5473_15525 [oppF] + CFBP5473_15530 [oppC] + oppB + CFBP5473_15540 [oppA] (relation type not given)
* Dipeptide/Heme/5-Aminolevulinate is linked to the complex of CFBP5473_17225 [dppF] + CFBP5473_17220 [dppD] + CFBP5473_17215 [dppC] + CFBP5473_17210 [dppB] + CFBP5473_17205 [dppA] (relation type not given)
* alpha,alpha-Trehalose/Maltose is linked to the complex of ugpC/CFBP5473_19550 [malK] + CFBP5473_16925 [thuG] + CFBP5473_16920 [thuF] + CFBP5473_16915 [thuE] (relation type not given)
* Cellobiose is linked to ugpC/CFBP5473_17430 [msmX]/CFBP5473_15255 [msmX] (relation type not given)
* alpha-1,5-L-Arabinobiose/alpha-1,5-L-Arabinotriose/alpha-1,5-L-Arabinotetraose is linked to ugpC/CFBP5473_17430 [msmX]/CFBP5473_15255 [msmX] (relation type not given)
* Chitobiose is linked to ugpC/CFBP5473_17430 [msmX]/CFBP5473_15255 [msmX] (relation type not given)
* Phospholipid is linked to the complex of CFBP5473_08535 [mlaF] + CFBP5473_08540 [mlaE] + CFBP5473_08530 [mlaD] (relation type not given)
* Coelichelin/Fe-enterobactin is linked to the complex of CFBP5473_17715 [fagD] + CFBP5473_17720 [fepD] + CFBP5473_17730 [fepC] + CFBP5473_17725 [fepG] (relation type not given)
* Fe(III)hydroxamate is linked to the complex of CFBP5473_15640 [fhuD] + fhuB + CFBP5473_15630 [fhuC] (relation type not given)
* D-Glucose/D-Mannose is linked to the complex of ugpC/CFBP5473_17430 [msmX]/CFBP5473_15255 [msmX] + CFBP5473_24575 [gtsC]/CFBP5473_17435 [gtsC] + CFBP5473_24580 [gtsB]/CFBP5473_17440 [gtsB] + CFBP5473_24585 [gtsA]/CFBP5473_17445 [gtsA] (relation type not given)
* Adenosine/Inosine/Uridine is linked to the complex of CFBP5473_24390 [bmpA]/CFBP5473_00435 [bmpA]/CFBP5473_08435 [bmpA] + CFBP5473_00420 [nupC]/CFBP5473_08440 [nupC]/CFBP5473_24380 [nupC] + CFBP5473_24370 [nupA]/CFBP5473_00430 [nupA]/CFBP5473_08450 [nupA] + CFBP5473_24375 [nupB]/CFBP5473_00425 [nupB]/CFBP5473_08445 [nupB] (relation type not given)
* Zinc cation is linked to the complex of CFBP5473_07690 [znuC] + znuB + znuA/CFBP5473_02355 [znuA] (relation type not given)
* Fe2+/Manganese is linked to the complex of CFBP5473_02700 [sitB] + CFBP5473_02690 [sitD] + CFBP5473_02695 [sitC] + CFBP5473_02705 [sitA] (relation type not given)
* D-Xylose is linked to the complex of CFBP5473_04475 [xylG] + CFBP5473_04480 [xylH] + xylF (relation type not given)
* AI-2/D-Ribose/D-Xylose is linked to the complex of CFBP5473_20070 [rbsA] group (CFBP5473_20070 [rbsA], CFBP5473_16365 [rbsA], CFBP5473_01305 [rbsA], CFBP5473_20860 [rbsA], CFBP5473_17545 [rbsA], CFBP5473_21770 [rbsA]) + CFBP5473_16360 [rbsC] group (CFBP5473_16360 [rbsC], CFBP5473_01310 [rbsC], CFBP5473_20865 [rbsC], CFBP5473_17540 [rbsC], CFBP5473_21775 [rbsC], CFBP5473_20080 [rbsC]) + CFBP5473_16370 [rbsB] group (CFBP5473_16370 [rbsB], CFBP5473_01315 [rbsB], CFBP5473_20855 [rbsB], CFBP5473_17535 [rbsB], CFBP5473_21780 [rbsB], CFBP5473_20075 [rbsB]) (relation type not given)
* D-Galactofuranose is linked to the complex of CFBP5473_15800 [ytfQ] + CFBP5473_15805 [ytfR] + yjfF/CFBP5473_15810 [ytfT] (relation type not given)
* Biotin is linked to the complex of CFBP5473_11930 [bioN] + CFBP5473_11925 [bioM] + CFBP5473_11695 [bioY]/CFBP5473_11935 [bioY] (relation type not given)
* D-Fructose is linked to the complex of CFBP5473_00230 [frcA] + CFBP5473_00225 [frcC] + CFBP5473_00220 [frcB] (relation type not given)
* D-Rhamnose is linked to the complex of CFBP5473_13800 [rhaT] + CFBP5473_13810 [rhaQ] + CFBP5473_13805 [rhaP] + rhaS (relation type not given)
* Xylitol is linked to CFBP5473_16425 [xltC] (relation type not given)
* Biotin is linked to CFBP5473_11695 [bioY]/CFBP5473_11935 [bioY] (relation type not given)
* sn-Glycerol 3-phosphate is linked to the complex of CFBP5473_18010 [ugpC]/CFBP5473_18330 [ugpC] + ugpE/CFBP5473_18335 [ugpE] + ugpA/CFBP5473_18340 [ugpA] + ugpB/CFBP5473_18345 [ugpB] (relation type not given)
* myo-Inositol is linked to the complex of CFBP5473_21805 [inositol transport system ATP-binding protein] + CFBP5473_21810 [inositol transport system permease protein] + CFBP5473_21800 [inositol transport system substrate-binding protein]/CFBP5473_21815 [inositol transport system substrate-binding protein]/CFBP5473_21890 [inositol transport system substrate-binding protein] (relation type not given)
* Glycerol is linked to the complex of CFBP5473_15555 [glpS] + CFBP5473_15570 [glpQ] + CFBP5473_15565 [glpP] + CFBP5473_15580 [glpV] + CFBP5473_15560 [glpT] (relation type not given)

Genes:
* CFBP5473_18710: sulfate ABC transporter substrate-binding protein [K02048]
* CFBP5473_11525: sulfate ABC transporter substrate-binding protein [K23163]
* cysT (CFBP5473_18705): sulfate ABC transporter permease subunit CysT [K02046]
* cysT (CFBP5473_11520): sulfate ABC transporter permease subunit CysT [K02046]
* cysW (CFBP5473_18700): sulfate ABC transporter permease subunit CysW [K02047]
* cysW (CFBP5473_11515): sulfate ABC transporter permease subunit CysW [K02047]
* CFBP5473_18695: sulfate/molybdate ABC transporter ATP-binding protein [K02045; EC 7.3.2.3]
* CFBP5473_11510: sulfate/molybdate ABC transporter ATP-binding protein [K02045; EC 7.3.2.3]
* CFBP5473_18910: nitrate ABC transporter substrate-binding protein [K15576]
* ntrB (CFBP5473_18915): nitrate ABC transporter, permease protein [K15577]
* CFBP5473_18920: ABC transporter ATP-binding protein [K15578; EC 7.3.2.4]
* CFBP5473_16325: aliphatic sulfonate ABC transporter substrate-binding protein [K15553]
* CFBP5473_16585: aliphatic sulfonate ABC transporter substrate-binding protein [K15553]
* CFBP5473_16620: ABC transporter substrate-binding protein [K15553]
* CFBP5473_21015: ABC transporter substrate-binding protein [K15553]
* CFBP5473_21105: transporter substrate-binding domain-containing protein [K15553]
* CFBP5473_19370: ABC transporter substrate-binding protein [K15553]
* CFBP5473_16320: ABC transporter permease [K15554]
* CFBP5473_16580: ABC transporter permease [K15554]
* CFBP5473_16625: ABC transporter permease [K15554]
* CFBP5473_21010: ABC transporter permease [K15554]
* CFBP5473_19360: ABC transporter permease [K15554]
* CFBP5473_16315: ABC transporter ATP-binding protein [K15555; EC 7.6.2.14]
* CFBP5473_16575: ABC transporter ATP-binding protein [K15555; EC 7.6.2.14]
* CFBP5473_16630: ABC transporter ATP-binding protein [K15555; EC 7.6.2.14]
* CFBP5473_21005: ABC transporter ATP-binding protein [K15555; EC 7.6.2.14]
* CFBP5473_19365: ABC transporter ATP-binding protein [K15555; EC 7.6.2.14]
* CFBP5473_21100: ABC transporter ATP-binding protein [K15555; EC 7.6.2.14]
* modA (CFBP5473_02535): molybdate ABC transporter substrate-binding protein [K02020]
* modB (CFBP5473_02530): molybdate ABC transporter permease subunit [K02018]
* modC (CFBP5473_02525): molybdenum ABC transporter ATP-binding protein [K02017; EC 7.3.2.5]
* CFBP5473_00795: Fe(3+) ABC transporter substrate-binding protein [K02012]
* CFBP5473_16725: ABC transporter substrate-binding protein [K02012]
* CFBP5473_16730: ABC transporter substrate-binding protein [K02012]
* CFBP5473_05990: extracellular solute-binding protein [K02012]
* CFBP5473_13885: Fe(3+) ABC transporter substrate-binding protein [K02012]
* CFBP5473_03685: ABC transporter substrate-binding protein [K02012]
* CFBP5473_12590: iron ABC transporter permease [K02011]
* CFBP5473_16720: iron ABC transporter permease [K02011]
* CFBP5473_13880: iron ABC transporter permease [K02011]
* CFBP5473_16715: ABC transporter ATP-binding protein [K02010; EC 7.2.2.7]
* CFBP5473_06000: ABC transporter ATP-binding protein [K02010; EC 7.2.2.7]
* CFBP5473_13890: ABC transporter ATP-binding protein [K02010; EC 7.2.2.7]
* CFBP5473_01855: thiamine ABC transporter substrate binding subunit [K02064]
* thiP (CFBP5473_01850): thiamine/thiamine pyrophosphate ABC transporter permease ThiP [K02063]
* CFBP5473_01845: ATP-binding cassette domain-containing protein [K02062; EC 7.6.2.15]
* CFBP5473_24490: extracellular solute-binding protein [K11069]
* CFBP5473_24495: extracellular solute-binding protein [K11069]
* CFBP5473_15125: extracellular solute-binding protein [K11069]
* CFBP5473_24505: ABC transporter permease [K11070]
* CFBP5473_15135: ABC transporter permease [K11070]
* CFBP5473_24510: ABC transporter permease [K11071]
* CFBP5473_15130: ABC transporter permease [K11071]
* CFBP5473_24500: ABC transporter ATP-binding protein [K11072; EC 7.6.2.11]
* CFBP5473_15140: ABC transporter ATP-binding protein [K11072; EC 7.6.2.11]
* CFBP5473_12615: polyamine ABC transporter substrate-binding protein [K11073]
* CFBP5473_12600: ABC transporter permease subunit [K11074]
* CFBP5473_12605: ABC transporter permease subunit [K11075]
* CFBP5473_12610: ABC transporter ATP-binding protein [K11076; EC 7.6.2.16]
* CFBP5473_11135: ABC transporter substrate-binding protein [K02002]
* CFBP5473_04015: choline ABC transporter substrate-binding protein [K02002]
* CFBP5473_15600: ABC transporter substrate-binding protein [K02002]
* CFBP5473_20125: choline ABC transporter substrate-binding protein [K02002]
* CFBP5473_11140: proline/glycine betaine ABC transporter permease [K02001]
* choW (CFBP5473_04010): choline ABC transporter permease subunit [K02001]
* CFBP5473_15595: proline/glycine betaine ABC transporter permease [K02001]
* choV (CFBP5473_04005): choline ABC transporter ATP-binding protein [K02000; EC 7.6.2.9]
* CFBP5473_15590: glycine betaine/L-proline ABC transporter ATP-binding protein [K02000; EC 7.6.2.9]
* CFBP5473_00820: ABC transporter substrate-binding protein [K05845]
* CFBP5473_24185: ABC transporter substrate-binding protein [K05845]
* CFBP5473_00825: ABC transporter permease [K05846]
* CFBP5473_00835: ABC transporter permease [K05846]
* CFBP5473_24175: ABC transporter permease subunit [K05846]
* CFBP5473_24180: ABC transporter permease [K05846]
* CFBP5473_00830: ABC transporter ATP-binding protein [K05847; EC 7.6.2.9]
* CFBP5473_24170: ATP-binding cassette domain-containing protein [K05847; EC 7.6.2.9]
* ugpC (CFBP5473_20900): sn-glycerol-3-phosphate ABC transporter ATP-binding protein UgpC [K10111; EC 7.5.2.-]
* ugpC (CFBP5473_17305): sn-glycerol-3-phosphate ABC transporter ATP-binding protein UgpC [K10111; EC 7.5.2.-]
* CFBP5473_19550: ABC transporter ATP-binding protein [K10111; EC 7.5.2.-]
* ugpC (CFBP5473_16105): sn-glycerol-3-phosphate ABC transporter ATP-binding protein UgpC [K10111; EC 7.5.2.-]
* ugpC (CFBP5473_16400): sn-glycerol-3-phosphate ABC transporter ATP-binding protein UgpC [K10112; EC 7.5.2.-]
* ugpC (CFBP5473_20445): sn-glycerol-3-phosphate ABC transporter ATP-binding protein UgpC [K10112; EC 7.5.2.-]
* ugpC (CFBP5473_16680): sn-glycerol-3-phosphate ABC transporter ATP-binding protein UgpC [K10112; EC 7.5.2.-]
* ugpC (CFBP5473_20755): sn-glycerol-3-phosphate ABC transporter ATP-binding protein UgpC [K10112; EC 7.5.2.-]
* ugpC (CFBP5473_24570): sn-glycerol-3-phosphate ABC transporter ATP-binding protein UgpC [K10112; EC 7.5.2.-]
* ugpC (CFBP5473_24610): sn-glycerol-3-phosphate ABC transporter ATP-binding protein UgpC [K10112; EC 7.5.2.-]
* ugpC (CFBP5473_16910): sn-glycerol-3-phosphate ABC transporter ATP-binding protein UgpC [K10112; EC 7.5.2.-]
* CFBP5473_17430: ABC transporter ATP-binding protein [K10112; EC 7.5.2.-]
* ugpC (CFBP5473_15075): sn-glycerol-3-phosphate ABC transporter ATP-binding protein UgpC [K10112; EC 7.5.2.-]
* CFBP5473_15255: ABC transporter ATP-binding protein [K10112; EC 7.5.2.-]
* ugpC (CFBP5473_16250): sn-glycerol-3-phosphate ABC transporter ATP-binding protein UgpC [K10112; EC 7.5.2.-]
* CFBP5473_20425: extracellular solute-binding protein [K10117]
* CFBP5473_20430: sugar ABC transporter permease [K10118]
* CFBP5473_20435: carbohydrate ABC transporter permease [K10119]
* CFBP5473_17795: sugar ABC transporter substrate-binding protein [K10188]
* CFBP5473_17790: sugar ABC transporter permease [K10189]
* CFBP5473_17785: carbohydrate ABC transporter permease [K10190]
* ugpC (CFBP5473_17780): sn-glycerol-3-phosphate ABC transporter ATP-binding protein UgpC [K10191]
* CFBP5473_19535: sugar ABC transporter substrate-binding protein [K10227]
* CFBP5473_19540: sugar ABC transporter permease [K10228]
* CFBP5473_19545: carbohydrate ABC transporter permease [K10229]
* CFBP5473_12695: carbohydrate ABC transporter substrate-binding protein [K10232]
* CFBP5473_12690: sugar ABC transporter permease [K10233]
* CFBP5473_12685: carbohydrate ABC transporter permease [K10234]
* ugpC (CFBP5473_12675): sn-glycerol-3-phosphate ABC transporter ATP-binding protein UgpC [K10235]
* CFBP5473_22625: carbohydrate ABC transporter substrate-binding protein [K10192]
* CFBP5473_22640: sugar ABC transporter permease [K10193]
* CFBP5473_22635: carbohydrate ABC transporter permease [K10194]
* ugpC (CFBP5473_22630): sn-glycerol-3-phosphate ABC transporter ATP-binding protein UgpC [K10195]
* CFBP5473_16915: ABC transporter substrate-binding protein [K10236]
* CFBP5473_16920: sugar ABC transporter permease [K10237]
* CFBP5473_16925: carbohydrate ABC transporter permease [K10238]
* CFBP5473_04510: sugar ABC transporter substrate-binding protein [K10546]
* CFBP5473_04520: sugar ABC transporter permease [K10547]
* CFBP5473_04515: sugar ABC transporter ATP-binding protein [K10548; EC 7.5.2.-]
* CFBP5473_08530: MCE family protein [K02067]
* CFBP5473_08540: MlaE family lipid ABC transporter permease subunit [K02066]
* CFBP5473_08535: ABC transporter ATP-binding protein [K02065]
* CFBP5473_24390: BMP family ABC transporter substrate-binding protein [K07335]
* CFBP5473_00435: BMP family ABC transporter substrate-binding protein [K07335]
* CFBP5473_08435: BMP family ABC transporter substrate-binding protein [K07335]
* CFBP5473_24375: ABC transporter permease [K23535]
* CFBP5473_00425: ABC transporter permease [K23535]
* CFBP5473_08445: ABC transporter permease [K23535]
* CFBP5473_00420: ABC transporter permease [K23536]
* CFBP5473_08440: ABC transporter permease [K23536]
* CFBP5473_24380: ABC transporter permease [K23536]
* CFBP5473_24370: ATP-binding cassette domain-containing protein [K23537]
* CFBP5473_00430: ABC transporter ATP-binding protein [K23537]
* CFBP5473_08450: ABC transporter ATP-binding protein [K23537]
* CFBP5473_24585: carbohydrate ABC transporter substrate-binding protein [K17315]
* CFBP5473_17445: carbohydrate ABC transporter substrate-binding protein [K17315]
* CFBP5473_24580: sugar ABC transporter permease [K17316]
* CFBP5473_17440: sugar ABC transporter permease [K17316]
* CFBP5473_24575: carbohydrate ABC transporter permease [K17317]
* CFBP5473_17435: carbohydrate ABC transporter permease [K17317]
* CFBP5473_16370: ABC transporter substrate-binding protein [K10439]
* CFBP5473_01315: LacI family transcriptional regulator [K10439]
* CFBP5473_20855: LacI family transcriptional regulator [K10439]
* CFBP5473_17535: ABC transporter substrate-binding protein [K10439]
* CFBP5473_21780: ABC transporter substrate-binding protein [K10439]
* CFBP5473_20075: sugar ABC transporter substrate-binding protein [K10439]
* CFBP5473_16360: ABC transporter permease [K10440]
* CFBP5473_01310: ABC transporter permease [K10440]
* CFBP5473_20865: ribose ABC transporter permease [K10440]
* CFBP5473_17540: ABC transporter permease [K10440]
* CFBP5473_21775: ABC transporter permease [K10440]
* CFBP5473_20080: ABC transporter permease [K10440]
* CFBP5473_20070: sugar ABC transporter ATP-binding protein [K10441; EC 7.5.2.7]
* CFBP5473_16365: sugar ABC transporter ATP-binding protein [K10441; EC 7.5.2.7]
* CFBP5473_01305: sugar ABC transporter ATP-binding protein [K10441; EC 7.5.2.7]
* CFBP5473_20860: sugar ABC transporter ATP-binding protein [K10441; EC 7.5.2.7]
* CFBP5473_17545: sugar ABC transporter ATP-binding protein [K10441; EC 7.5.2.7]
* CFBP5473_21770: sugar ABC transporter ATP-binding protein [K10441; EC 7.5.2.7]
* CFBP5473_15800: ABC transporter substrate-binding protein [K23508]
* CFBP5473_15810: ABC transporter permease [K23509]
* yjfF (CFBP5473_15815): sugar ABC transporter permease YjfF [K23509]
* CFBP5473_15805: sugar ABC transporter ATP-binding protein [K10820; EC 7.5.2.9]
* xylF (CFBP5473_04485): D-xylose ABC transporter substrate-binding protein [K10543]
* CFBP5473_04480: sugar ABC transporter permease [K10544]
* CFBP5473_04475: sugar ABC transporter ATP-binding protein [K10545; EC 7.5.2.10]
* CFBP5473_00220: sugar ABC transporter substrate-binding protein [K10552]
* CFBP5473_00225: ABC transporter permease [K10553]
* CFBP5473_00230: sugar ABC transporter ATP-binding protein [K10554]
* rhaS (CFBP5473_13795): rhamnose ABC transporter substrate-binding protein [K10559]
* CFBP5473_13805: ABC transporter permease [K10560]
* CFBP5473_13810: ABC transporter permease [K10561]
* CFBP5473_13800: sugar ABC transporter ATP-binding protein [K10562; EC 7.5.2.-]
* CFBP5473_16425: sugar ABC transporter substrate-binding protein [K17205]
* CFBP5473_21800: sugar ABC transporter substrate-binding protein [K17213]
* CFBP5473_21815: sugar ABC transporter substrate-binding protein [K17213]
* CFBP5473_21890: sugar ABC transporter substrate-binding protein [K17213]
* CFBP5473_21810: ABC transporter permease [K17214]
* CFBP5473_21805: sugar ABC transporter ATP-binding protein [K17215]
* CFBP5473_15580: carbohydrate ABC transporter substrate-binding protein [K17321]
* CFBP5473_15565: sugar ABC transporter permease [K17322]
* CFBP5473_15570: carbohydrate ABC transporter permease [K17323]
* CFBP5473_15555: ABC transporter ATP-binding protein [K17324]
* CFBP5473_15560: ABC transporter ATP-binding protein [K17325]
* ugpB (CFBP5473_17995): sn-glycerol-3-phosphate ABC transporter substrate-binding protein UgpB [K05813]
* CFBP5473_18345: extracellular solute-binding protein [K05813]
* ugpA (CFBP5473_18000): sn-glycerol-3-phosphate ABC transporter permease UgpA [K05814]
* CFBP5473_18340: ABC transporter permease subunit [K05814]
* ugpE (CFBP5473_18005): sn-glycerol-3-phosphate ABC transporter permease UgpE [K05815]
* CFBP5473_18335: ABC transporter permease subunit [K05815]
* CFBP5473_18010: sn-glycerol-3-phosphate import ATP-binding protein UgpC [K05816; EC 7.6.2.10]
* CFBP5473_18330: sn-glycerol-3-phosphate import ATP-binding protein UgpC [K05816; EC 7.6.2.10]
* CFBP5473_13740: phosphonate ABC transporter substrate-binding protein [K02040]
* pstC (CFBP5473_13735): phosphate ABC transporter permease subunit PstC [K02037]
* pstA (CFBP5473_13730): phosphate ABC transporter permease PstA [K02038]
* CFBP5473_13725: phosphate ABC transporter ATP-binding protein [K02036; EC 7.3.2.1]
* phnD (CFBP5473_00905): phosphonate ABC transporter substrate-binding protein [K02044]
* phnE (CFBP5473_00910): phosphonate ABC transporter, permease protein PhnE [K02042]
* phnE (CFBP5473_00915): phosphonate ABC transporter, permease protein PhnE [K02042]
* phnC (CFBP5473_00900): phosphonate ABC transporter ATP-binding protein [K02041; EC 7.3.2.2]
* CFBP5473_23965: transporter substrate-binding domain-containing protein [K10018]
* CFBP5473_23955: ABC transporter permease [K10019]
* CFBP5473_23960: ABC transporter permease [K10020]
* CFBP5473_23970: ABC transporter ATP-binding protein [K10021; EC 7.4.2.1]
* CFBP5473_08795: amino acid ABC transporter substrate-binding protein [K09969]
* CFBP5473_08790: amino acid ABC transporter permease [K09970]
* CFBP5473_08785: amino acid ABC transporter permease [K09971]
* CFBP5473_08780: amino acid ABC transporter ATP-binding protein [K09972; EC 7.4.2.1]
* CFBP5473_20180: amino acid ABC transporter substrate-binding protein [K02424]
* CFBP5473_20175: amino acid ABC transporter permease [K10009]
* CFBP5473_20170: amino acid ABC transporter ATP-binding protein [K10010; EC 7.4.2.1]
* CFBP5473_20330: ABC transporter substrate-binding protein [K01999]
* CFBP5473_24735: ABC transporter substrate-binding protein [K01999]
* CFBP5473_06820: ABC transporter substrate-binding protein [K01999]
* CFBP5473_23075: ABC transporter permease [K01999]
* CFBP5473_03990: branched-chain amino acid ABC transporter substrate-binding protein [K01999]
* CFBP5473_23535: branched-chain amino acid ABC transporter substrate-binding protein [K01999]
* CFBP5473_04260: branched-chain amino acid ABC transporter substrate-binding protein [K01999]
* CFBP5473_15945: ABC transporter substrate-binding protein [K01999]
* CFBP5473_16020: ABC transporter substrate-binding protein [K01999]
* CFBP5473_24850: ABC transporter substrate-binding protein [K01999]
* CFBP5473_20335: branched-chain amino acid ABC transporter permease [K01997]
* CFBP5473_24730: branched-chain amino acid ABC transporter permease [K01997]
* CFBP5473_24835: branched-chain amino acid ABC transporter permease [K01997]
* CFBP5473_09760: branched-chain amino acid ABC transporter permease [K01997]
* CFBP5473_23065: branched-chain amino acid ABC transporter permease [K01997]
* CFBP5473_04235: branched-chain amino acid ABC transporter permease [K01997]
* CFBP5473_15950: branched-chain amino acid ABC transporter permease [K01997]
* CFBP5473_16015: branched-chain amino acid ABC transporter permease [K01997]
* CFBP5473_16010: branched-chain amino acid ABC transporter ATP-binding protein/permease [K01995, K01998]
* CFBP5473_23070: branched-chain amino acid ABC transporter permease [K01998]
* livM (CFBP5473_04240): high-affinity branched-chain amino acid ABC transporter permease LivM [K01998]
* CFBP5473_15955: branched-chain amino acid ABC transporter permease [K01998]
* CFBP5473_20340: branched-chain amino acid ABC transporter permease [K01998]
* CFBP5473_24725: branched-chain amino acid ABC transporter permease [K01998]
* CFBP5473_24830: branched-chain amino acid ABC transporter permease [K01998]
* CFBP5473_20345: ABC transporter ATP-binding protein [K01995]
* CFBP5473_24825: ABC transporter ATP-binding protein [K01995]
* CFBP5473_23060: ABC transporter ATP-binding protein [K01995]
* CFBP5473_04245: ABC transporter ATP-binding protein [K01995]
* CFBP5473_15960: ABC transporter ATP-binding protein [K01995]
* CFBP5473_24720: ABC transporter ATP-binding protein [K01995]
* CFBP5473_23080: ABC transporter ATP-binding protein [K01996]
* CFBP5473_04250: ABC transporter ATP-binding protein [K01996]
* CFBP5473_15965: ABC transporter ATP-binding protein [K01996]
* CFBP5473_16005: ABC transporter ATP-binding protein [K01996]
* CFBP5473_20350: ABC transporter ATP-binding protein [K01996]
* CFBP5473_24715: ABC transporter ATP-binding protein [K01996]
* CFBP5473_24820: ABC transporter ATP-binding protein [K01996]
* CFBP5473_16330: MetQ/NlpA family lipoprotein [K02073]
* CFBP5473_02760: MetQ/NlpA family ABC transporter substrate-binding protein [K02073]
* CFBP5473_16340: ABC transporter permease [K02072]
* CFBP5473_02765: ABC transporter permease [K02072]
* CFBP5473_16335: methionine ABC transporter ATP-binding protein [K02071]
* CFBP5473_02770: methionine ABC transporter ATP-binding protein [K02071]
* urtA (CFBP5473_04295): urea ABC transporter substrate-binding protein [K11959]
* urtB (CFBP5473_04300): urea ABC transporter permease subunit UrtB [K11960]
* urtC (CFBP5473_04305): urea ABC transporter permease subunit UrtC [K11961]
* urtD (CFBP5473_04310): urea ABC transporter ATP-binding protein UrtD [K11962]
* urtE (CFBP5473_04320): urea ABC transporter ATP-binding subunit UrtE [K11963]
* CFBP5473_15540: peptide ABC transporter substrate-binding protein [K15580]
* oppB (CFBP5473_15535): oligopeptide ABC transporter permease OppB [K15581]
* CFBP5473_15530: ABC transporter permease subunit [K15582]
* CFBP5473_15525: ABC transporter ATP-binding protein [K10823, K15583]
* CFBP5473_17205: ABC transporter substrate-binding protein [K12368]
* CFBP5473_17210: ABC transporter permease subunit [K12369]
* CFBP5473_17215: ABC transporter permease subunit [K12370]
* CFBP5473_17220: ABC transporter ATP-binding protein [K12371]
* CFBP5473_17225: dipeptide ABC transporter ATP-binding protein [K12372]
* CFBP5473_00175: ABC transporter substrate-binding protein [K13893]
* CFBP5473_00170: microcin C ABC transporter permease YejB [K13894]
* CFBP5473_00165: ABC transporter permease [K13895]
* CFBP5473_00150: ABC transporter ATP-binding protein [K13896]
* CFBP5473_17715: iron-siderophore ABC transporter substrate-binding protein [K25286]
* CFBP5473_17720: iron ABC transporter permease [K23186]
* CFBP5473_17725: iron ABC transporter permease [K23187]
* CFBP5473_17730: ABC transporter ATP-binding protein [K23188; EC 7.2.2.17, 7.2.2.-]
* CFBP5473_15640: iron-siderophore ABC transporter substrate-binding protein [K23227]
* fhuB (CFBP5473_15635): Fe(3+)-hydroxamate ABC transporter permease FhuB [K23228]
* CFBP5473_15630: ATP-binding cassette domain-containing protein [K10829; EC 7.2.2.16]
* CFBP5473_02355: metal-binding protein ZinT [K09815]
* znuA (CFBP5473_07685): zinc ABC transporter substrate-binding protein ZnuA [K09815]
* znuB (CFBP5473_07695): zinc ABC transporter permease subunit ZnuB [K09816]
* CFBP5473_07690: metal ABC transporter ATP-binding protein [K09817; EC 7.2.2.20]
* CFBP5473_02705: metal ABC transporter substrate-binding protein [K11604]
* CFBP5473_02695: metal ABC transporter permease [K11605]
* CFBP5473_02690: metal ABC transporter permease [K11606]
* CFBP5473_02700: manganese/iron ABC transporter ATP-binding protein [K11607]
* CFBP5473_11695: biotin transporter BioY [K03523]
* CFBP5473_11935: biotin transporter BioY [K03523]
* CFBP5473_11930: energy-coupling factor transporter transmembrane protein EcfT [K16783]
* CFBP5473_11925: energy-coupling factor ABC transporter ATP-binding protein [K16784; EC 7.6.2.-]
* CFBP5473_09135: lipoprotein-releasing ABC transporter permease subunit [K09808]
* CFBP5473_09130: ABC transporter ATP-binding protein [K09810; EC 7.6.2.-]
* ccmD (CFBP5473_01950): heme exporter protein CcmD [K02196]
* CFBP5473_01955: heme ABC transporter permease [K02195]
* ccmB (CFBP5473_01960): heme exporter protein CcmB [K02194]
* ccmA (CFBP5473_01965): heme ABC exporter ATP-binding protein CcmA [K02193; EC 7.6.2.5]
* CFBP5473_09825: LptF/LptG family permease [K07091]
* lptG (CFBP5473_09830): LPS export ABC transporter permease LptG [K11720]
* lptB (CFBP5473_14285): LPS export ABC transporter ATP-binding protein [K06861; EC 7.5.2.5]
* CFBP5473_18265: ABC transporter permease [K09811]
* ftsE (CFBP5473_18270): cell division ATP-binding protein FtsE [K09812]
* CFBP5473_00195: ABC transporter ATP-binding protein [K11085; EC 7.5.2.6]
* CFBP5473_23580: peptidase domain-containing ABC transporter [K13409]
* CFBP5473_10085: ABC transporter ATP-binding protein/permease [K24821]
* CFBP5473_04720: ABC transporter ATP-binding protein [K18893]
* CFBP5473_04730: ABC transporter ATP-binding protein [K18893]
* CFBP5473_13550: ABC transporter ATP-binding protein [K18893]
* CFBP5473_15520: type I secretion system permease/ATPase [K12536]
* CFBP5473_22840: type I secretion system permease/ATPase [K12536]
* CFBP5473_15765: type I secretion system permease/ATPase [K12536]
* macB (CFBP5473_15325): MacB family efflux pump subunit [K05685; EC 7.6.2.-]
* CFBP5473_03060: ABC transporter ATP-binding protein/permease [K02471]
* CFBP5473_22875: ABC transporter ATP-binding protein/permease [K02471]
